EMBL GEMs Flavobacterium subsaxonicum WB 4 1 42 DSM 21790: Fatty acid synthesis
Organism: Flavobacterium subsaxonicum WB 4 1 42 DSM 21790
13 reactions and 7 genes.
The model file names no subsystems; reactions are grouped by the subsystem or pathway that their identifiers have in BiGG, VMH, KEGG or MetaCyc, so a group may be only a fragment of its pathway.

reaction | equation | compartment | EC | gene rule | PMID
C100SN: Fatty acid biosynthesis (n-C10:0) | Acetoacetyl-ACP + 11 H+ + 3 Malonyl-[acyl-carrier protein] + 8 Nicotinamide adenine dinucleotide phosphate - reduced -> 3 Acyl carrier protein + 3 CO2 + Decanoyl-ACP (n-C10:0ACP) + 4 H2O + 8 Nicotinamide adenine dinucleotide phosphate | cytosol | - | WP_026990692.1 and WP_026991250.1 and WP_026992568.1 and WP_026992588.1 and WP_035738900.1 | -
FASC120ACP: Fatty acid biosynthesis (n-C12:0) | Decanoyl-ACP (n-C10:0ACP) + 3 H+ + Malonyl-[acyl-carrier protein] + 2 Nicotinamide adenine dinucleotide phosphate - reduced -> Acyl carrier protein + CO2 + Dodecanoyl-ACP (n-C12:0ACP) + H2O + 2 Nicotinamide adenine dinucleotide phosphate | cytosol | - | WP_026990692.1 and WP_026991250.1 and WP_026992568.1 and WP_026992588.1 and WP_035738900.1 | -
FASC140ACP: Fatty acid biosynthesis (n-C14:0) | Dodecanoyl-ACP (n-C12:0ACP) + 3 H+ + Malonyl-[acyl-carrier protein] + 2 Nicotinamide adenine dinucleotide phosphate - reduced -> Acyl carrier protein + CO2 + H2O + Myristoyl-ACP (n-C14:0ACP) + 2 Nicotinamide adenine dinucleotide phosphate | cytosol | - | WP_026990692.1 and WP_026991250.1 and WP_026992568.1 and WP_026992588.1 and WP_035738900.1 | -
FASC160ACP: Fatty acid biosynthesis (n-C16:0) | 3 H+ + Malonyl-[acyl-carrier protein] + Myristoyl-ACP (n-C14:0ACP) + 2 Nicotinamide adenine dinucleotide phosphate - reduced -> Acyl carrier protein + CO2 + H2O + 2 Nicotinamide adenine dinucleotide phosphate + Palmitoyl-ACP (n-C16:0ACP) | cytosol | - | WP_026990692.1 and WP_026991250.1 and WP_026992568.1 and WP_026992588.1 and WP_035738900.1 | -
FASC180ACP: Fatty acid biosynthesis (n-C18:0) | 3 H+ + Malonyl-[acyl-carrier protein] + 2 Nicotinamide adenine dinucleotide phosphate - reduced + Palmitoyl-ACP (n-C16:0ACP) -> Acyl carrier protein + CO2 + H2O + 2 Nicotinamide adenine dinucleotide phosphate + Octadecanoyl-ACP (n-C18:0ACP) | cytosol | - | WP_026990692.1 and WP_026991250.1 and WP_026992568.1 and WP_026992588.1 and WP_035738900.1 | -
FASC181ACP: Fatty acid biosynthesis (n-C18:1) | 2 H+ + Malonyl-[acyl-carrier protein] + Nicotinamide adenine dinucleotide phosphate - reduced + Palmitoyl-ACP (n-C16:0ACP) -> Acyl carrier protein + CO2 + H2O + Nicotinamide adenine dinucleotide phosphate + Cis-octadec-11-enoyl-[acyl-carrier protein] (n-C18:1) | cytosol | - | WP_026990692.1 and WP_026991250.1 and WP_026992568.1 and WP_026992588.1 and WP_035738900.1 | -
KAS_HP2: KAS HP2 | 2 H+ + Malonyl-[acyl-carrier protein] + Nicotinamide adenine dinucleotide phosphate - reduced + Palmitoyl-ACP (n-C16:0ACP) -> (R)-3-Hydroxyoctadecanoyl-[acyl-carrier protein] + Acyl carrier protein + CO2 + Nicotinamide adenine dinucleotide phosphate | cytosol | - | WP_026990692.1 and WP_026991250.1 and WP_026992568.1 and WP_026992588.1 and WP_035738900.1 | -
FASC161ACP: Fatty acid biosynthesis (n-C16:1) | 2 H+ + Malonyl-[acyl-carrier protein] + Myristoyl-ACP (n-C14:0ACP) + Nicotinamide adenine dinucleotide phosphate - reduced -> Acyl carrier protein + CO2 + H2O + Cis-hexadec-9-enoyl-[acyl-carrier protein] (n-C16:1) + Nicotinamide adenine dinucleotide phosphate | cytosol | - | WP_026990692.1 and WP_026991250.1 and WP_026992568.1 and WP_026992588.1 and WP_035738900.1 | -
KAS_HP: KAS HP | 2 H+ + Malonyl-[acyl-carrier protein] + Myristoyl-ACP (n-C14:0ACP) + Nicotinamide adenine dinucleotide phosphate - reduced -> R-3-hydroxypalmitoyl-[acyl-carrier protein] + Acyl carrier protein + CO2 + Nicotinamide adenine dinucleotide phosphate | cytosol | - | WP_026990692.1 and WP_026991250.1 and WP_026992568.1 and WP_026992588.1 and WP_035738900.1 | -
FASC141ACP: Fatty acid biosynthesis (n-C14:1) | Dodecanoyl-ACP (n-C12:0ACP) + 2 H+ + Malonyl-[acyl-carrier protein] + Nicotinamide adenine dinucleotide phosphate - reduced -> Acyl carrier protein + CO2 + H2O + Nicotinamide adenine dinucleotide phosphate + Cis-tetradec-7-enoyl-[acyl-carrier protein] (n-C14:1) | cytosol | - | WP_026990692.1 and WP_026991250.1 and WP_026992568.1 and WP_026992588.1 and WP_035738900.1 | -
KAS13: B-ketoacyl synthetase (octadecanoate) | Acetyl-CoA + 23 H+ + 8 Malonyl-CoA + 16 Nicotinamide adenine dinucleotide phosphate - reduced -> 8 CO2 + 9 Coenzyme A + 7 H2O + 16 Nicotinamide adenine dinucleotide phosphate + Octadecanoate (n-C18:0) | cytosol | 2.3.1.41 | WP_026989909.1 and WP_026993359.1 | -
KAS17: B-ketoacyl synthetase (n-C18:1) | Acetyl-CoA + 22 H+ + 8 Malonyl-CoA + 15 Nicotinamide adenine dinucleotide phosphate - reduced -> 8 CO2 + 9 Coenzyme A + 7 H2O + 15 Nicotinamide adenine dinucleotide phosphate + Octadecenoate (n-C18:1) | cytosol | - | WP_026989909.1 and WP_026993359.1 | -
KAS7: B-ketoacyl synthetase (n-C16:1) | Acetyl-CoA + 19 H+ + 7 Malonyl-CoA + 13 Nicotinamide adenine dinucleotide phosphate - reduced -> 7 CO2 + 8 Coenzyme A + 6 H2O + Hexadecenoate (n-C16:1) + 13 Nicotinamide adenine dinucleotide phosphate | cytosol | - | WP_026989909.1 and WP_026993359.1 | -

Genes: WP_026990692.1, WP_026991250.1, WP_026992568.1, WP_026992588.1, WP_035738900.1, WP_026989909.1, WP_026993359.1